EMBL GEMs Bacillus humi DSM 16318: Sulfur metabolism
Organism: Bacillus humi DSM 16318
3 reactions and 1 gene.
The model file names no subsystems; reactions are grouped by the subsystem or pathway that their identifiers have in BiGG, VMH, KEGG or MetaCyc, so a group may be only a fragment of its pathway.

- Adenosine 5'-phosphosulfate + Reduced thioredoxin => AMP + 2 H+ + Sulfite + Oxidized thioredoxin in the cytosol. Adenosine 5'-phosphosulfate reductase; (EC 1.8.4.10), encoded by WP_057997312.1.
- 2 Reduced glutathione + Thiosulfate <=> Oxidized glutathione + Hydrogen sulfide + Sulfite in the cytosol. Thiosulfate Reductase (EC 2.8.1.3), no gene assigned.
- 3 H2O + 3 Nicotinamide adenine dinucleotide phosphate + Methanethiol <=> 4 H+ + Methanesulfonate + 3 Nicotinamide adenine dinucleotide phosphate - reduced in the cytosol. Metanesulfonate reductase  NADPH2 (EC 1.8.2.2), no gene assigned.